Endoplasmic reticular transport in Haemonchus contortus
Subsystem of L4m_c (haecon-GEM), a genome-scale metabolic model of Haemonchus contortus. It holds 13 reactions.

1. Transport of bilirubin (c to r)
   bilirubin [endoplasmic reticulum] → bilirubin [cytosol]

2. Transport of H2O (c to r)
   H2O [endoplasmic reticulum] → H2O [cytosol]

3. Transport of O2 (c to r)
   O2 [cytosol] → O2 [endoplasmic reticulum]

4. MAR06463
   gamma-tocopherol [cytosol] → gamma-tocopherol [endoplasmic reticulum]

5. MAR06468
   13-carboxy-gamma-tocopherol [endoplasmic reticulum] → 13-carboxy-gamma-tocopherol [cytosol]

6. MAR06629
   retinol [cytosol] → retinol [endoplasmic reticulum]

7. Transport of NAD+ (r to c)
   NAD+ [endoplasmic reticulum] → NAD+ [cytosol]

8. Transport of NADH (c to r)
   NADH [cytosol] → NADH [endoplasmic reticulum]

9. Transport of NADP+ (r to c)
   NADP+ [endoplasmic reticulum] → NADP+ [cytosol]

10. Transport of NADPH (c to r)
   NADPH [cytosol] → NADPH [endoplasmic reticulum]

11. Transport of 13-cis-retinoate (c to r)
   13-cis-retinoate [cytosol] → 13-cis-retinoate [endoplasmic reticulum]

12. Transport of retinoate (c to r)
   retinoate [cytosol] → retinoate [endoplasmic reticulum]

13. Glucuronidated Compound Transport
   bilirubin-bisglucuronoside [cytosol] → bilirubin-bisglucuronoside [endoplasmic reticulum]